DUMP biosynthesis in Corticibacter populi

Class: Pyrimidine metabolism. Proteins placed by automatic annotation (unreviewed entries).

Sub-pathway: dUMP from dCTP (dUTP route)
Step 1 of 2: dCTP deaminase (EC 3.5.4.13). Genes: dcd (D8I35_13665, A0A3M6QPA5)
  dCTP + H2O + H(+) = dUTP + NH4(+) [RHEA:22680]
Step 2 of 2: dUTP diphosphatase (EC 3.6.1.23). Genes: dut (D8I35_06975, A0A3M6R0K4)
  dUTP + H2O = dUMP + diphosphate + H(+) [RHEA:10248]
